(R)-pantothenate biosynthesis in Methylophaga sulfidovorans

Class: Cofactor biosynthesis. Proteins placed by automatic annotation (unreviewed entries).

Sub-pathway: (R)-pantoate from 3-methyl-2-oxobutanoate
Step 1 of 2: 3-methyl-2-oxobutanoate hydroxymethyltransferase (EC 2.1.2.11). Genes: panB (SAMN04488079_11221, A0A1I3ZU95)
  (6R)-5,10-methylene-5,6,7,8-tetrahydrofolate + 3-methyl-2-oxobutanoate + H2O = 2-dehydropantoate + (6S)-5,6,7,8-tetrahydrofolate [RHEA:11824]

Sub-pathway: beta-alanine from L-aspartate
Step 1 of 1: aspartate 1-decarboxylase (EC 4.1.1.11). Genes: panD (SAMN04488079_11223, A0A1I3ZTU7)
  L-aspartate + H(+) = beta-alanine + CO2 [RHEA:19497]

Sub-pathway: (R)-pantothenate from (R)-pantoate and beta-alanine
Step 1 of 1: pantoate--beta-alanine ligase (AMP-forming) (EC 6.3.2.1). Genes: panC (SAMN04488079_11222, A0A1I3ZTP8)
  (R)-pantoate + beta-alanine + ATP = (R)-pantothenate + AMP + diphosphate + H(+) [RHEA:10912]
